Glyoxylate and dicarboxylate metabolism in Mycobacterium sherrisii
Subsystem of 243061.5 (emmamglass/ProbioticsAndWomensHealth), a genome-scale metabolic model of Mycobacterium sherrisii. It holds 18 reactions and 58 genes.
The model file names no subsystems; reactions are grouped by the subsystem or pathway that their identifiers have in BiGG, VMH, KEGG or MetaCyc, so a group may be only a fragment of its pathway.
Gene identifiers with a prefix, such as fln:FLA_0615, appear to be sequence matches in KEGG and can belong to other species.

reaction | equation | compartment | EC | gene rule | PMID
rxn19763_c: Aminomethyltransferase | Glycine + NAD + Tetrahydrofolate ⇌ 5-10-Methylenetetrahydrofolate + NADH + CO2 + NH3 | cytosol | 1.4.4.2, 1.8.1.4, 2.1.2.10 | fln:FLA_0615 or nax:HC341_00455 or gsb:GSUB_12350 or put:PT7_2789 or nsr:NS506_03143 or mfj:MFLOJ_27910 or mfj:MFLOJ_01070 or age:AA314_08926 or gfe:Gferi_06340 or cox:E0W60_31765 or mpa:MAP_1539 or mfj:MFLOJ_06400 | -
rxn31381_c: CAT | 2 H2O2 → 2 H2O + O2 | cytosol | 1.11.1.21, 1.11.1.6 | sen:SACE_3861 or mshg:MSG_04711 or mnv:MNVI_19880 or rsa:RSal33209_0845 or mfj:MFLOJ_33870 or mfj:MFLOJ_13440 | -
rxn34248_c: Oxalate Decarboxylase | Oxalate + H+ → CO2 + Formate | cytosol | 4.1.1.2 | rpt:Rpal_1526 or mfj:MFLOJ_58290 | -
rxn33328_c: Nad+ Oxidoreductase | NAD + Formate → NADH + CO2 | cytosol | 1.17.1.9, 1.2.1.2 | atu:Atu1548 or mfj:MFLOJ_34020 or bstg:WT74_27250 or mfj:MFLOJ_34030 or mnv:MNVI_19910 or mfj:MFLOJ_15440 or ave:Arcve_0720 or mvq:MYVA_4223 or mshg:MSG_00146 or msm:MSMEG_3521 or rtr:RTCIAT899_CH16655 | -
rxn30763_c: (3R)-3-Hydroxybutanoyl-CoA hydro-lyase | (R)-3-Hydroxybutanoyl-CoA ⇌ H2O + Crotonyl-CoA | cytosol | 4.2.1.55 | pig:EGT29_28220 or hoe:IMCC20628_00104 or dwd:DSCW_55620 or ibu:IB211_00613 or kak:Kalk_20550 or mym:A176_003990 | -
rxn03440_c: rxn03440 | L-erythro-3-Methylmalyl-CoA ⇌ H2O + Mesaconyl-CoA | cytosol | 4.2.1.148 | cyy:CPC19_06535 | -
rxn38159_c: ICL | D-threo-Isocitric acid ⇌ Succinate + Glyoxalate | cytosol | 4.1.3.1 | mshg:MSG_02708 or mshg:MSG_00686 | -
rxn34300_c: Glycolate dehydrogenase (NAD) | NAD + Glycolate ⇌ Glyoxalate + NADH + H+ | cytosol | 1.1.1.26, 1.1.1.29, 1.1.99.14 | mfj:MFLOJ_30330 | -
rxn00010_c: Glyoxylate Carboxy-Lyase (Dimerizing; Tartronate-Semialdehyde-Forming) | 2 Glyoxalate + H+ ⇌ Tartronate semialdehyde + CO2 | cytosol | 4.1.1.47 | mfj:MFLOJ_15360 | -
rxn01281_c: (R)-Glycerate:NADP+ oxidoreductase | NADP + Glycerate ⇌ Tartronate semialdehyde + NADPH + H+ | cytosol | 1.1.1.60 | mfj:MFLOJ_43460 or mfj:MFLOJ_15350 | -
rxn34233_c: 2-Hydroxy-3-Oxopropionate Reductase | NAD + Glycerate ⇌ NADH + H+ + Tartronate semialdehyde | cytosol | 1.1.1.60 | mfj:MFLOJ_43460 or mfj:MFLOJ_15350 | -
rxn01015_c: Hydroxypyruvate Aldose-Ketose-Isomerase | Hydroxypyruvate ⇌ Tartronate semialdehyde | cytosol | 5.3.1.22 | mfj:MFLOJ_15340 | -
rxn01135_c: Oxalate:CoA ligase (AMP-forming) | ATP + CoA + Oxalate → PPi + AMP + H+ + Oxalyl-CoA | cytosol | 6.2.1.8 | shy:SHJG_1066 | -
rxn01395_c: Oxalyl-Coa Carboxy-Lyase (Formyl-Coa-Forming) | Oxalyl-CoA + H+ → Formyl-CoA + CO2 | cytosol | 4.1.1.8 | mfj:MFLOJ_15500 or mauu:NCTC10437_05557 or mfj:MFLOJ_32610 | -
rxn25701_c: D-Ribulose 1,5-bisphosphate carboxy-lyase (dimerizing) | O2 + D-Ribulose 1,5-bisphosphate → 2 H+ + 3-Phosphoglycerate + 2-Phosphoglycolate | cytosol | 4.1.1.-, 4.1.1.39 | mcht:MCHIJ_47220 or mll:B1R94_18940 | -
rxn35247_c: Phosphoglycolate Phosphatase, Glyoxysomal | 2-Phosphoglycolate + H2O → Phosphate + Glycolate | cytosol | 3.1.3.18 | roa:Pd630_LPD07972 or mfj:MFLOJ_33790 or cgy:CGLY_10085 or mfj:MFLOJ_00680 | -
rxn34231_c: (S)-2-Hydroxy-Acid Oxidase | O2 + Glycolate → H2O2 + Glyoxalate | cytosol | 1.1.3.15 | mfj:MFLOJ_49190 or mfj:MFLOJ_58730 | -
rxn16825_c: (2S)-ethylmalonyl-CoA epimerase | Ethylmalonyl-CoA ⇌ (2R)-ethylmalonyl-CoA | cytosol | 5.1.99.1 | mfj:MFLOJ_50200 | -